Target: MYC
Organism: Homo sapiens
Evidence: text mining, prediction, high-throughput screens or automatic expansion of pathway diagrams; not curated as such by hand
Identifier: P01106
Protein name: Myc proto-oncogene protein

Text-mined or predicted regulation:
AKT2 (RAC-beta serine/threonine-protein kinase) acts on MYC [REACH; PMID 29258530]
BCR (Breakpoint cluster region protein) acts on MYC [Sparser; PMID 23318434]
CALM2 (Calmodulin-2) acts on MYC [Sparser; PMID 31861674]
CALM3 (Calmodulin-3) acts on MYC [Sparser; PMID 31861674]
CCNG1 (Cyclin-G1) acts on MYC [RLIMS-P, Sparser; PMID 18408012]
CHN1 (N-chimaerin) acts on MYC [Sparser; PMID 25647305]
CRY2 (Cryptochrome-2) acts on MYC [REACH; PMID 27840026]
DYRK2 (Dual specificity tyrosine-phosphorylation-regulated kinase 2) acts on MYC [Sparser; PMID 33067577]
ERBB3 (Receptor tyrosine-protein kinase erbB-3) acts on MYC [REACH; PMID 26745281]
ERBB4 (Receptor tyrosine-protein kinase erbB-4) acts on MYC [REACH; PMID 26745281]
FBXL3 (F-box/LRR-repeat protein 3) acts on MYC [REACH; PMID 27840026]
KRAS (GTPase KRas) acts on MYC [REACH; PMID 30003124]
NRG1 (Pro-neuregulin-1, membrane-bound isoform) acts on MYC [REACH; PMID 26745281]
PDK1 ([Pyruvate dehydrogenase (acetyl-transferring)] kinase isozyme 1, mitochondrial) acts on MYC [Sparser; PMID 29031806]
PIAS1 (E3 SUMO-protein ligase PIAS1) acts on MYC [REACH; PMID 27239040]
PKM (Pyruvate kinase PKM) acts on MYC [REACH, Sparser; PMID 33013387]
ROCK1 (Rho-associated protein kinase 1) acts on MYC [BEL-Large-Corpus; PMID 16543245]
SET (Protein SET) acts on MYC [REACH; PMID 25152373]
SLC44A2 (Choline transporter-like protein 2) acts on MYC [Sparser; PMID 28803120]
HIF1A (Hypoxia-inducible factor 1-alpha) represses transcription of MYC [ExTRI, GEREDB; PMID 15780936, 18616527, 19845622, 20404562, 21303984, 23059786]
HIVEP2 (Transcription factor HIVEP2) represses transcription of MYC [ExTRI, FANTOM4, GEREDB, DoRothEA confidence D; PMID 11872163, 12866954, 21559565, 10828444]
CEBPB (CCAAT/enhancer-binding protein beta) represses transcription of MYC [ExTRI, GEREDB; PMID 16585579, 20581311, 21098707]
STAT5A (Signal transducer and activator of transcription 5A) induces transcription of MYC [GEREDB; PMID 12048235, 12967477, 17927978]
HBP1 (HMG box-containing protein 1) represses transcription of MYC [ExTRI, GEREDB, TFactS, DoRothEA confidence D; PMID 16179914, 9030690]
PDX1 (Pancreas/duodenum homeobox protein 1) represses transcription of MYC [ExTRI, GEREDB; PMID 11687580, 17317781]
DLX4 (Homeobox protein DLX-4) induces transcription of MYC [GEREDB; PMID 10402242]
E2F2 (Transcription factor E2F2) regulates transcription of MYC [FANTOM4, DoRothEA confidence D; PMID 11279041]
EGR1 (Early growth response protein 1) regulates transcription of MYC [FANTOM4, PAZAR, DoRothEA confidence A; PMID 7559553]
ESR2 (Estrogen receptor beta) represses transcription of MYC [GEREDB; PMID 14729654]
GLI1 (Transcription activator GLI1) represses transcription of MYC [TFactS, DoRothEA confidence D; PMID 16299030]
GLI2 (Transcription activator GLI2) represses transcription of MYC [TFactS, DoRothEA confidence D; PMID 14691458]
HOXB13 (Homeobox protein Hox-B13) represses transcription of MYC [ExTRI, GEREDB; PMID 15126340]
HTATIP2 (Protein HTATIP2) induces transcription of MYC [ExTRI; PMID 15073177]
ID1 (DNA-binding protein inhibitor ID-1) induces transcription of MYC [GEREDB; PMID 20697353]
IRF1 (Interferon regulatory factor 1) regulates transcription of MYC [FANTOM4, DoRothEA confidence D; PMID 10739671]
IRF2 (Interferon regulatory factor 2) regulates transcription of MYC [FANTOM4, DoRothEA confidence D; PMID 10739671]
KAT5 (Histone acetyltransferase KAT5) induces transcription of MYC [ExTRI; PMID 22110127]
KDM5B (Lysine-specific demethylase 5B) induces transcription of MYC [ExTRI, ReMap, DoRothEA confidence D; PMID 24481781]
KMT2A (Histone-lysine N-methyltransferase 2A) induces transcription of MYC [ExTRI, ReMap, DoRothEA confidence D; PMID 16510874]
MYCN (N-myc proto-oncogene protein) induces transcription of MYC [GEREDB; PMID 2501083]
NR2C1 (Nuclear receptor subfamily 2 group C member 1) induces transcription of MYC [GEREDB; PMID 17389641]
SP2 (Transcription factor Sp2) regulates transcription of MYC [FANTOM4, DoRothEA confidence D; PMID 8349701]
SPI1 (Transcription factor PU.1) represses transcription of MYC [ExTRI, GEREDB; PMID 11593411]
SRF (Serum response factor) induces transcription of MYC [GEREDB, ReMap, DoRothEA confidence D; PMID 20811705]
SSRP1 (FACT complex subunit SSRP1) induces transcription of MYC [ExTRI; PMID 22893788]
TGFB1I1 (Transforming growth factor beta-1-induced transcript 1 protein) induces transcription of MYC [ExTRI; PMID 20818421]
VDR (Vitamin D3 receptor) represses transcription of MYC [GEREDB, PAZAR, DoRothEA confidence D; PMID 11741312]
ZNF263 (Zinc finger protein 263) regulates transcription of MYC [PAZAR, DoRothEA confidence D; PMID 19887448]
Transcription factors without a cited paper, each regulates transcription of MYC: ARID3A, CDX2, MBD3, NEUROD1, PROX1, SMAD5, SOX9, ZBED1, ZBTB33, ZC3H8, ZHX1 [ReMap, DoRothEA confidence D]; CEBPD [ARACNe-GTEx, ReMap, DoRothEA confidence C]; DNMT1, RARG [IntAct, DoRothEA confidence D]; GTF2F1, RAD21, SMARCA4, SMC3 [ENCODE-proximal]; HOXB4, POU2F2, PPARD, RARB [RegNetwork, TRED, DoRothEA confidence D]; PRDM14, TAL1 [PAZAR, DoRothEA confidence D]
Phosphorylation at Thr58 by MYC [REACH, Sparser; PMID 19262462, 22025562, 27145280]; ABL1 [REACH, RLIMS-P, Sparser; PMID 23318434]; PIN1 [REACH; PMID 30723410]; CRY2 [REACH; PMID 27840026]; FBXL3 [REACH; PMID 27840026]; AKT2 [REACH; PMID 29258530]; FBXW7 [REACH; PMID 23668310]; RLIM [REACH; PMID 27684546]; BCL2 [RLIMS-P; PMID 15210690]; DYRK1A [RLIMS-P; PMID 24901999]; CHN1 [Sparser; PMID 25647305]; CDK1 [KEA; PMID 17570479]; MAPK14 [KEA; PMID 17570479]
Phosphorylation at Ser62 by PIM1 [REACH, Sparser; PMID 25749412, 27775704, 28505071, 29472550, 33801599]; ABL1 [REACH, Sparser; PMID 23318434, 32171747]; MYC [REACH, Sparser; PMID 25514370, 33013387]; PIM2 [REACH, Sparser; PMID 25749412]; PIN1 [REACH; PMID 30723410]; AKT2 [REACH; PMID 29258530]; RLIM [REACH; PMID 27684546]; DYRK1A [REACH, RLIMS-P, Sparser; PMID 24901999]; ROCK1 [BEL-Large-Corpus; PMID 16543245]; ERBB4 [REACH; PMID 26745281]; NRG1 [REACH; PMID 26745281]; ERBB3 [REACH; PMID 26745281]; ZBTB16 [REACH; PMID 19444914]; PIAS1 [REACH; PMID 27239040]; SET [REACH; PMID 25152373]; PKM [REACH, Sparser; PMID 33013387]; CIP2A [REACH; PMID 33038488]; KRAS [REACH; PMID 30003124]; CCNG1 [RLIMS-P, Sparser; PMID 18408012]; CDK9 [Sparser; PMID 31311847]; SLC44A2 [Sparser; PMID 28803120]; PDK1 [Sparser; PMID 29031806]; CDK1 [Sparser; PMID 16139224]; DYRK2 [Sparser; PMID 33067577]; CALM3 [Sparser; PMID 31861674]; CALM2 [Sparser; PMID 31861674]; CALM1 [Sparser; PMID 31861674]; MAPK14 [KEA; PMID 17570479]; GSK3A [REACH]
Phosphorylation at Ser67 by AURKB [REACH, Sparser; PMID 32049046]
Phosphorylation at Ser71 by MAPK1 [PhosphoNetworks]
Phosphorylation at Tyr74 by BCR [Sparser; PMID 23318434]
Phosphorylation at Ser277 by GSK3A [PhosphoNetworks]; GSK3B [PhosphoNetworks]
Phosphorylation at Ser293 by MAPK1 [PhosphoNetworks]
Phosphorylation at Ser329 by PIM2 [REACH, Sparser; PMID 25749412, 33801599]; PIM1 [REACH, Sparser; PMID 25749412]
Phosphorylation at Ser344 by GSK3A [PhosphoNetworks]; GSK3B [PhosphoNetworks]